FMN biosynthesis in Pseudomonas silesiensis

Class: Cofactor biosynthesis. Proteins placed by automatic annotation (unreviewed entries).

Sub-pathway: FMN from riboflavin (ATP route)
Step 1 of 1: riboflavin kinase (EC 2.7.1.26); FAD synthase (EC 2.7.7.2). Genes: PMA3_03205 (A0A191YMV7)
  riboflavin + ATP = FMN + ADP + H(+) [RHEA:14357]
  FMN + ATP + H(+) = FAD + diphosphate [RHEA:17237]
